Urate degradation in Streptomyces fodineus

Class: Purine metabolism. Proteins placed by automatic annotation (unreviewed entries).

Sub-pathway: (S)-allantoin from urate
Step 1 of 3: factor independent urate hydroxylase (EC 1.7.3.3). Genes: BFF78_10110 (A0A1D7Y6Y5)
  urate + O2 + H2O = 5-hydroxyisourate + H2O2 [RHEA:21368]
